Lysine biosynthesis in Magnetococcus marinus MC-1

Genome GCF_000014865.1 (Alphaproteobacteria); 10 of 12 orthologous groups present.

- MetL1, Aspartate kinase (COG0527; EC 2.7.2.4): MMC1_RS04950 (WP_041640826.1, 413 aa)
  L-aspartate + ATP = 4-phospho-L-aspartate + ADP
- Asd, Aspartate-semialdehyde dehydrogenase (COG0136; EC 1.2.1.11): MMC1_RS09085 (WP_011713437.1, 339 aa)
  L-aspartate 4-semialdehyde + phosphate + NADP(+) = 4-phospho-L-aspartate + NADPH + H(+)
- DapA, 4-hydroxy-tetrahydrodipicolinate synthase (COG0329; EC 4.3.3.7): MMC1_RS17785 (WP_011715014.1, 292 aa)
  L-aspartate 4-semialdehyde + pyruvate = (2S,4S)-4-hydroxy-2,3,4,5-tetrahydrodipicolinate + H2O + H(+)
- DapB, 4-hydroxy-tetrahydrodipicolinate reductase (COG0289; EC 1.17.1.8): MMC1_RS02645 (WP_011712204.1, 268 aa)
  (1) (S)-2,3,4,5-tetrahydrodipicolinate + NAD(+) + H2O = (2S,4S)-4-hydroxy-2,3,4,5-tetrahydrodipicolinate + NADH + H(+). (2) (S)-2,3,4,5-tetrahydrodipicolinate + NADP(+) + H2O = (2S,4S)-4-hydroxy-2,3,4,5-tetrahydrodipicolinate + NADPH + H(+)
- DapD, Tetrahydrodipicolinate N-succinyltransferase (COG2171; EC 2.3.1.117): MMC1_RS00230 (WP_011711748.1, 283 aa), MMC1_RS02690 (WP_041640681.1, 339 aa)
  (S)-2,3,4,5-tetrahydrodipicolinate + succinyl-CoA + H2O = (S)-2-succinylamino-6-oxoheptanedioate + CoA
- DapF, Diaminopimelate epimerase (COG0253; EC 5.1.1.7): MMC1_RS19220 (WP_011715276.1, 278 aa)
  (2S,6S)-2,6-diaminopimelate = meso-2,6-diaminopimelate
- LysA, Diaminopimelate decarboxylase (COG0019; EC 4.1.1.20): MMC1_RS05540 (WP_011712757.1, 390 aa), MMC1_RS19225 (WP_227665285.1, 420 aa)
  meso-2,6-diaminopimelate + H(+) = L-lysine + CO2
- ARO8, 2-aminoadipate aminotransferase (COG1167; EC 2.6.1.39): MMC1_RS03910 (WP_011712447.1, 473 aa)
  L-2-aminoadipate + 2-oxoglutarate = 2-oxoadipate + L-glutamate
- LysX, LysW-2-aminoadipate ligase (COG0189; EC 6.3.2.43): MMC1_RS09660 (WP_011713544.1, 502 aa), MMC1_RS15795 (WP_011714637.1, 347 aa)
  [amino-group carrier protein]-C-terminal-L-glutamate + L-2-aminoadipate + ATP = [amino-group carrier protein]-C-terminal-N-(1,4-dicarboxybutan-1-yl)-L-glutamine + ADP + phosphate + H(+)
- Saccharopine reductase, EC 1.5.1.10 (COG1748): MMC1_RS05535 (WP_011712756.1, 399 aa)
Not found in this genome: AbgB (COG1473), Lys2b (COG3320)
